MapMan bin: Vesicle trafficking > anterograde trafficking > vacuolar protein sorting > storage vacuole sorting receptor (RMR)
Species: Solanum lycopersicum
Database: MapMan bin assignment (MapMan store resource 539)
Identifier: 22.1.4.2
Parent bin: Vesicle trafficking > anterograde trafficking > vacuolar protein sorting

Genes assigned to this bin (2):
- LOC101248068 (receptor homology region, transmembrane domain- and RING domain-containing protein 2-like)
- Solyc06g065330
